Gut microbiome atlas model msp_1177: genome-scale metabolic model of unclassified Ruminococcaceae (metagenomic species pangenome msp_1177)
An automatically built model of a metagenomic species pangenome from the Human Gut Microbiome Atlas. It has no gene rules.

The model has 1104 reactions, 1147 metabolites and 0 genes. Metabolites by compartment: cytosol 1016, boundary 127, extracellular 3, extracellularC 1.
The model file names no subsystems; reactions are grouped by the subsystem or pathway that their identifiers have in BiGG, VMH, KEGG or MetaCyc, so a group may be only a fragment of its pathway.

Subsystems (reactions, genes):
- Reactions with no subsystem: 325, 0
- Transport: 139, 0
- Exchange and demand reactions: 118, 0
- Purine metabolism: 46, 0
- Fatty acid biosynthesis: 34, 0
- Pyrimidine metabolism: 22, 0
- Fatty acid elongation: 19, 0
- Aminoacyl-tRNA biosynthesis: 17, 0
- Glycolysis / Gluconeogenesis: 16, 0
- Galactose metabolism: 16, 0
- Arginine and proline metabolism: 15, 0
- Phenylalanine, tyrosine and tryptophan biosynthesis: 15, 0
- Lysine biosynthesis: 12, 0
- Alanine, aspartate and glutamate metabolism: 11, 0
- Terpenoid backbone biosynthesis: 11, 0
- Porphyrin and chlorophyll metabolism: 10, 0
- Cysteine and methionine metabolism: 10, 0
- One carbon pool by folate: 10, 0
- Amino sugar and nucleotide sugar metabolism: 9, 0
- alpha-Linolenic acid metabolism: 9, 0
- Pyruvate metabolism: 8, 0
- Nicotinate and nicotinamide metabolism: 8, 0
- Glycine, serine and threonine metabolism: 8, 0
- Valine, leucine and isoleucine degradation: 8, 0
- Drug metabolism - other enzymes: 8, 0
- Pantothenate and CoA biosynthesis: 7, 0
- Starch and sucrose metabolism: 7, 0
- Glycerolipid metabolism: 7, 0
- Peptidoglycan biosynthesis: 7, 0
- Citrate cycle (TCA cycle): 6, 0
- Glycerophospholipid metabolism: 6, 0
- Propanoate metabolism: 6, 0
- Pentose phosphate pathway: 6, 0
- Phenylalanine metabolism: 5, 0
- Fatty Acid Degradation: 5, 0
- Pentose and glucuronate interconversions: 5, 0
- Thiamine metabolism: 5, 0
- Ubiquinone and other terpenoid-quinone biosynthesis: 5, 0
- Tryptophan metabolism: 5, 0
- Valine, leucine and isoleucine biosynthesis: 5, 0
- Histidine metabolism: 5, 0
- Butanoate metabolism: 5, 0
- Cyanoamino acid metabolism: 5, 0
- Vitamin B6 metabolism: 4, 0
- Glyoxylate and dicarboxylate metabolism: 4, 0
- Glutathione metabolism: 4, 0
- Sphingolipid metabolism: 4, 0
- Folate biosynthesis: 4, 0
- Taurine and hypotaurine metabolism: 3, 0
- D-Glutamine and D-glutamate metabolism: 3, 0
- Nitrogen metabolism: 3, 0
- Methane metabolism: 3, 0
- Limonene and pinene degradation: 3, 0
- Geraniol degradation: 3, 0
- Riboflavin metabolism: 2, 0
- Streptomycin biosynthesis: 2, 0
- D-Alanine metabolism: 2, 0
- Synthesis and degradation of ketone bodies: 2, 0
- Sulfur metabolism: 2, 0
- Carbon fixation in photosynthetic organisms: 2, 0
- Fructose and mannose metabolism: 2, 0
- Tyrosine metabolism: 2, 0
- Aminobenzoate degradation: 2, 0
- Benzoate degradation: 2, 0
- Polyketide sugar unit biosynthesis: 2, 0
- Biosynthesis of ansamycins: 2, 0
- Naphthalene degradation: 2, 0
- Chloroalkane and chloroalkene degradation: 2, 0
- (aminomethyl)phosphonate degradation: 1, 0
- pyruvate fermentation to acetate and lactate I: 1, 0
- superoxide radicals degradation: 1, 0
- S-methyl-5-thio-alpha-D-ribose 1-phosphate degradation II: 1, 0
- superpathway of (Kdo)2-lipid A biosynthesis: 1, 0
- sedoheptulose bisphosphate bypass: 1, 0
- L-lysine biosynthesis I: 1, 0
- Inositol phosphate metabolism: 1, 0
- beta-Alanine metabolism: 1, 0
- superpathway of seleno-compound metabolism: 1, 0
- Caprolactam degradation: 1, 0
- Lipopolysaccharide biosynthesis: 1, 0
- lactose degradation II: 1, 0
- Phenylpropanoid biosynthesis: 1, 0
- Chlorocyclohexane and chlorobenzene degradation: 1, 0
- Ethylbenzene degradation: 1, 0
- unsaturated, even numbered fatty acid beta-oxidation: 1, 0
- Biosynthesis of vancomycin group antibiotics: 1, 0
- long-chain fatty acid activation: 1, 0
- N-Glycan biosynthesis: 1, 0
- Glycosphingolipid biosynthesis - ganglio series: 1, 0
- UREA CYCLE: 1, 0
- vancomycin resistance I: 1, 0
- Biosynthesis of unsaturated fatty acids: 1, 0
- Styrene degradation: 1, 0
- superpathway of fatty acid biosynthesis II (plant): 1, 0
- superpathway of phospholipid biosynthesis I (bacteria): 1, 0
- Flavone and flavonol biosynthesis: 1, 0
- Selenocompound metabolism: 1, 0
- ketogluconate metabolism: 1, 0
- ATP biosynthesis: 1, 0
- L-leucine degradation I: 1, 0

Biomass reaction Biomass_Bacteria: 54.613 H2O + 59.98 ATP + 0.001787 NAD + 4.5e-05 NADH + 0.000335 NADPH + 0.000112 NADP + 0.000168 CoA + 0.01128 NH3 + 0.000223 FAD + 0.000223 Pyridoxal phosphate + 0.000223 S-Adenosyl-L-methionine + 0.000279 Acetyl-CoA + 0.2557 L-Glutamate + 0.000223 Heme + 0.003008 Mn2+ + 0.5953 Glycine + 0.003008 Zn2+ + 0.4991 L-Alanine + 0.2091 GTP + 0.3334 L-Lysine + 0.2342 L-Aspartate + 0.000223 GSH + 0.00376 Sulfate + 0.2874 L-Arginine + 0.1298 CTP + 0.2557 L-Glutamine + 0.2097 L-Serine + 0.000223 TPP + 0.003008 Cu2+ + 0.1493 L-Methionine + 0.1401 UTP + 0.004512 Ca2+ + 0.05523 L-Tryptophan + 0.18 L-Phenylalanine + 0.134 L-Tyrosine + 3.1e-05 Malonyl-CoA + 9.8e-05 Succinyl-CoA + 0.08899 L-Cysteine + 0.000223 Tetrahydrofolate + 0.004512 Cl- + 0.4378 L-Leucine + 0.02481 dATP + 0.03327 Putrescine + 0.0921 L-Histidine + 0.000223 5-10-Methylenetetrahydrofolate + 0.2148 L-Proline + 0.2342 L-Asparagine + 0.003008 Co2+ + 0.4119 L-Valine + 0.2465 L-Threonine + 0.000223 10-Formyltetrahydrofolate + 0.000223 Chorismate + 0.000223 Riboflavin + 0.02561 dGTP + 0.007519 Mg + 0.006744 Spermidine + 0.2823 L-Isoleucine + 0.000223 5-Methyltetrahydrofolate + 0.02561 dCTP + 0.02481 TTP + 0.000223 Siroheme + 5.5e-05 Bactoprenyl diphosphate + 0.006767 Fe2+ + 0.006767 fe3 + 0.001345 two linked disacharide tripeptide murein units (uncrosslinked, middle of chain) + 0.000605 two disacharide linked murein units, tripeptide crosslinked tetrapeptide (A2pm->D-ala) (middle of chain) + 0.005381 two linked disacharide tetrapeptide murein units (uncrosslinked, middle of chain) + 0.005448 two disacharide linked murein units, tetrapeptide corsslinked tetrapeptide (A2pm->D-ala) (middle of chain) + 0.000673 three disacharide linked murein units (tetrapeptide crosslinked tetrapeptide (A2pm->D-ala) & tetrapeptide corsslinked tetrapeptide (A2pm->D-ala)) (middle of chain) => 59.81 ADP + 58.8062 Phosphate + 0.7498 PPi + 59.81 H+ + Biomass